One subsystem of EMBL GEMs Turicella otitidis ATCC 51513, a genome-scale metabolic model of Turicella otitidis ATCC 51513: 3 reactions and 5 genes.
The model file names no subsystems; reactions are grouped by the subsystem or pathway that their identifiers have in BiGG, VMH, KEGG or MetaCyc, so a group may be only a fragment of its pathway.

1. Isobutyryl-CoA mutase, EC 5.4.99.13
   Butanoyl-CoA <=> Isobutyryl-CoA  (cytosol)

2. 3-oxoacid CoA-transferase (Succinyl-CoA: acetoacetate), EC 2.8.3.5
   Acetoacetate + Succinyl-CoA => Acetoacetyl-CoA + Succinate  (cytosol)
   Genes: WP_004600392.1 and WP_004600393.1

3. Fumarate reductase / succinate dehydrogenase (irreversible) (periplasmic, membrane potential dissipating)
   Menaquinone 8 [cytosol] + Succinate [cytosol] + 2 H+ [periplasm] => Fumarate [cytosol] + 2 H+ [cytosol] + Menaquinol 8 [cytosol]
   Genes: WP_004601533.1 and WP_004601534.1 and WP_004601535.1

Subsystem: Central Metabolism